Organism: Aminithiophilus ramosus J.5.4.2-T.3.5.2, genome GCF_018069705.1 (Synergistota); 6 of 37 orthologous groups of one pathway present.

- FlgN, Flagellar biosynthesis/type III secretory pathway chaperone FlgN (COG3418): KAR29_RS07830 (WP_274372449.1, 162 aa)
- MltE, Lytic murein transglycosylase or regulatory protein (may contain LysM/invasin domain), includes type III secretion system proteins IagB/IpgF/YsaH (COG0741): KAR29_RS02415 (WP_274374060.1, 324 aa), KAR29_RS08230 (WP_274372522.1, 137 aa), KAR29_RS09920 (WP_274372836.1, 195 aa), KAR29_RS13605 (WP_274373534.1, 271 aa)
- SctL, Flagellar biosynthesis/Type III secretion system stator protein FliH/YscL/OrgB/HrpE, SctL family (COG1317): KAR29_RS09935 (WP_274372839.1, 299 aa)
- SctN, Flagellar biosynthesis/Type III secretion system ATPase FliI/YscN/InvC/EscN, SctN family (COG1157): KAR29_RS09930 (WP_274372838.1, 447 aa)
- SctQ, Flagellar biosynthesis/Type III secretion system protein FliN/YscQ/SpaO/HrcQ, SctQ family (COG1886): KAR29_RS09870 (WP_274372826.1, 361 aa)
- YlqH, Type III secretion system substrate exporter, FlhB-like (COG2257): KAR29_RS10015 (WP_274372853.1, 97 aa)
Not found in this genome: LcrH (COG6021), LcrQ (COG6030), SctA (COG6009), SctB (COG6010), SctD (COG6011), SctE (COG5613), SctF (COG6012), SctG (COG3126), SctI (COG6013), SctJ (COG4669), SctK (COG6014), SctO (COG6015), SctP (COG6016), SctR (COG4790), SctS (COG4794), SctT (COG4791), SctU (COG4792), SctV (COG4789), SctW (COG6017), SycN (COG6023), TyeA (COG6024), YopE (COG6025), YopH (COG5599), YopM (COG4886), YopP (COG6026), YopR (COG6028), YopT (COG6029), YscB (COG6020), YscE (COG6019), YscG (COG6018), YscX (COG6022)

Pathway or system: Type III secretion system.
